Predicted complex ARHGEF16-DPP8-ISYNA1
Organism: Homo sapiens
Complex Portal accession: CPX-14167

Components:
ARHGEF16 (Rho guanine nucleotide exchange factor 16, UniProt Q5VV41)
DPP8 (Dipeptidyl peptidase 8, UniProt Q6V1X1)
ISYNA1 (Inositol-3-phosphate synthase 1, UniProt Q9NPH2)

hu.MAP: huMAP3_14166.1
Evidence: machine learning method evidence used in automatic assertion (ECO:0008004)